# Polyketide sugar unit biosynthesis - Pseudarthrobacter chlorophenolicus
KEGG pathway ach00523
Organism: Pseudarthrobacter chlorophenolicus (Prokaryotes > Bacteria > Actinomycetota > Pseudarthrobacter)
The steps and any description are KEGG's general ones. This genome's genes are matched to them by orthology.
Class: Metabolism > Metabolism of terpenoids and polyketides

dTDP-L-Rha biosynthesis, Glc-1P => dTDP-L-Rha (module M00793, complete in this genome)
(1) D-Glucose 1-phosphate => dTDP-glucose. dTTP + D-Glucose 1-phosphate <=> Diphosphate + dTDP-glucose (R02328, EC 2.7.7.24). Catalysed by glucose-1-phosphate thymidylyltransferase: Achl_2410.
(2) dTDP-glucose => dTDP-4-oxo-6-deoxy-D-glucose. dTDP-glucose <=> dTDP-4-oxo-6-deoxy-D-glucose + H2O (R06513, EC 4.2.1.46). Catalysed by dTDP-glucose 4,6-dehydratase: Achl_2411.
(3) dTDP-4-oxo-6-deoxy-D-glucose <=> dTDP-4-dehydro-beta-L-rhamnose (R06514, EC 5.1.3.13). Catalysed by dTDP-4-dehydrorhamnose 3,5-epimerase/reductase: Achl_2412.
(4) dTDP-4-dehydro-beta-L-rhamnose => dTDP-L-rhamnose. dTDP-L-rhamnose + NADP+ <=> dTDP-4-dehydro-beta-L-rhamnose + NADPH + H+ (R02777, EC 1.1.1.133). Catalysed by dTDP-4-dehydrorhamnose 3,5-epimerase/reductase: Achl_2412.

Modules complete in this genome
dTDP-L-Rha biosynthesis, Glc-1P => dTDP-L-Rha (M00793)
